tetrahydrofolate salvage from 5,10-methenyltetrahydrofolate

Organism: Saccharomyces cerevisiae S288C
Source: YeastCyc 27.5
This pathway was predicted computationally in this organism.

Identifier: PWY-6613
Synonyms: folic acid salvage; folate salvage; THF salvage
Pathway class: Folate Biosynthesis
Part of: superpathway of tetrahydrofolate biosynthesis and salvage
Evidence: computational

Reaction steps:
1. a 5,10-methenyltetrahydrofolate + H2O <=> an N10-formyltetrahydrofolate + H+ (EC 3.5.4.9; METHENYLTHFCYCLOHYDRO-RXN)
   enzyme: trifunctional formate-tetrahydrofolate ligase/methenyltetrahydrofolate cyclohydrolase/methylenetetrahydrofolate dehydrogenase, encoded by ADE3 (YGR204W)
   enzyme: methenyltetrahydrofolate cyclohydrolase, encoded by MIS1 (YBR084W)
2. an N10-formyltetrahydrofolate + N1-(5-phospho-β-D-ribosyl)glycinamide <=> a tetrahydrofolate + N2-formyl-N1-(5-phospho-β-D-ribosyl)glycinamide + H+ (EC 2.1.2.2; GART-RXN)
   enzyme: phosphoribosylglycinamide formyltransferase, encoded by ADE8 (YDR408C); evidence: experimental, PMID 4581491

Genes (3): ADE3, MIS1, ADE8
